Phenazine biosynthesis - Streptomyces cyaneochromogenes
KEGG pathway scya00405
Organism: Streptomyces cyaneochromogenes (Prokaryotes > Bacteria > Actinomycetota > Streptomyces)
Derived from the reference map by orthology, which does not show that the pathway is active here.
Class: Metabolism > Biosynthesis of other secondary metabolites

[Reactions]
- Chorismate => 2-Amino-2-deoxyisochorismate. 2-Amino-2-deoxyisochorismate + L-Glutamate <=> Chorismate + L-Glutamine (R08956, EC 2.6.1.86). Catalysed by 2-amino-4-deoxychorismate synthase: EJ357_12420.
- Chorismate => Anthranilate. Chorismate + L-Glutamine <=> Anthranilate + Pyruvate + L-Glutamate (R00986, EC 4.1.3.27). Catalysed by anthranilate synthase component I: EJ357_12015.
